Pathway: Valine, leucine and isoleucine biosynthesis - Streptomyces boninensis TBRC7755
KEGG pathway sbon00290
Organism: Streptomyces boninensis TBRC7755
Genes are placed on KEGG's reference pathway by orthology. The organism may not use every step.
Only part of this genome's gene assignments is listed here.
Class: Metabolism > Amino acid metabolism

## Reactions
Pyruvate => (S)-2-Acetolactate. (S)-2-Acetolactate + CO2 <=> 2 Pyruvate (R00226, EC 2.2.1.6). Catalysed by acetolactate synthase I/III small subunit: ilvN (ACNNMR_31305).
2-Oxobutanoate => (S)-2-Aceto-2-hydroxybutanoate. Pyruvate + 2-Oxobutanoate <=> (S)-2-Aceto-2-hydroxybutanoate + CO2 (R08648, EC 2.2.1.6). Catalysed by acetolactate synthase I/III small subunit: ilvN.

## Modules complete in this genome
Isoleucine biosynthesis, threonine => 2-oxobutanoate => isoleucine (M00570)
